A KEGG organism pathway
Organism: Thioalkalivibrio sp. K90mix (Prokaryotes > Bacteria > other Gammaproteobacteria > Thioalkalivibrio)
Genes are placed on KEGG's reference pathway by orthology. The organism may not use every step.

[Reactions]
* Geranylgeranyl diphosphate => Prephytoene diphosphate. 2 Geranylgeranyl diphosphate <=> Diphosphate + Prephytoene diphosphate (R02065, EC 2.5.1.32). Catalysed by 15-cis-phytoene synthase: TK90_1512.
* Prephytoene diphosphate => 15-cis-Phytoene. Prephytoene diphosphate <=> Diphosphate + 15-cis-Phytoene (R04218, EC 2.5.1.32). Catalysed by 15-cis-phytoene synthase: TK90_1512.
* Prephytoene diphosphate => 15-cis-Phytoene. Prephytoene diphosphate <=> all-trans-Phytoene + Diphosphate (R07270, EC 2.5.1.32). Catalysed by 15-cis-phytoene synthase: TK90_1512.

The pathway described above: Carotenoid biosynthesis - Thioalkalivibrio sp. K90mix
KEGG pathway tkm00906
Class: Metabolism > Metabolism of terpenoids and polyketides
